Organism: Evansella cellulosilytica DSM 2522, genome GCF_000177235.2 (Bacilli); 11 of 16 orthologous groups of one pathway present.

- RsmA, 16S rRNA A1518 and A1519 N6-dimethyltransferase RsmA/KsgA/DIM1 (COG0030; EC 2.1.1.182): BCELL_RS00240 (WP_041808476.1, 291 aa)
- RsmB, 16S rRNA C967 or C1407 C5-methylase, RsmB/RsmF family (COG0144; EC 2.1.1.176): BCELL_RS12645 (WP_013489143.1, 449 aa)
- RsmC, 16S rRNA G1207 or 23S rRNA G1835 methylase RsmC/RlmG (COG2813; EC 2.1.1.172;EC 2.1.1.174): BCELL_RS00645 (WP_013486741.1, 200 aa)
- RsmD, 16S rRNA G966 N2-methylase RsmD (COG0742; EC 2.1.1.171): BCELL_RS12965 (WP_013489205.1, 182 aa)
- RsmE, 16S rRNA U1498 N3-methylase RsmE (COG1385; EC 2.1.1.193): BCELL_RS08020 (WP_013488191.1, 250 aa)
- RsmG, 16S rRNA G527 N7-methylase RsmG (COG0357; EC 2.1.1.170): BCELL_RS21345 (WP_013490877.1, 237 aa)
- RmsH, 16S rRNA C1402 N4-methylase RsmH (COG0275; EC 2.1.1.199): BCELL_RS12890 (WP_013489191.1, 310 aa), BCELL_RS16380 (WP_041809128.1, 191 aa)
- RsmI, 16S rRNA C1402 (ribose-2'-O) methylase RsmI (COG0313; EC 2.1.1.198): BCELL_RS00210 (WP_013486671.1, 293 aa)
- RimM, 16S rRNA maturation factor RimM (COG0806): BCELL_RS12490 (WP_013489115.1, 174 aa)
- RsuA, 16S rRNA U516 or 23S rRNA U2605 pseudouridylate synthase RsuA (COG1187; EC 5.4.99.19): BCELL_RS09145 (WP_041808194.1, 239 aa), BCELL_RS16305 (WP_013489876.1, 237 aa)
- YbeY, 16S rRNA maturation RNase YbeY (COG0319): BCELL_RS08085 (WP_013488204.1, 156 aa)
Not found in this genome: IMP4 (COG2136), Nop10 (COG2260), Tsr3 (COG2042), GAR1 (COG3277), RlmE (COG0293)

Pathway or system: 16S rRNA modification.
